Porphyrin and chlorophyll metabolism in Clostridium fungisolvens
Subsystem of Clostridium_fungisolvens_TW1 (FreilichLab/Supplementary_methanogenesis), a genome-scale metabolic model of Clostridium fungisolvens. It holds 27 reactions and 17 genes.
The model file names no subsystems; reactions are grouped by the subsystem or pathway that their identifiers have in BiGG, VMH, KEGG or MetaCyc, so a group may be only a fragment of its pathway.

1. Precorrin 8X 11,12-methylmutase (rxn03512_c0), EC 5.4.1.2, 5.4.99.61
   H+ + Precorrin 8 ⇌ Hydrogenobyrinate  (cytosol_0)
   Genes: fig_6666666_901739_peg_1238

2. ATP:cobinamide Cobeta-adenosyltransferase (rxn05029_c0), EC 2.5.1.17
   ATP + Cobinamide ⇌ Adenosyl cobinamide + Triphosphate  (cytosol_0)
   Genes: fig_6666666_901739_peg_2922

3. ATP:cob(I)yrinic acid-a,c-diamide Cobeta-adenosyltransferase (rxn03535_c0), EC 2.5.1.17
   Cob(I)yrinate diamide + ATP ⇌ Adenosyl cobyrinate diamide + Triphosphate  (cytosol_0)
   Genes: fig_6666666_901739_peg_2922

4. adenosylcobyric acid synthase (glutamine-hydrolysing) (rxn03540_c0), EC 6.3.5.10
   4 L-Glutamine + 4 ATP + Adenosyl cobyrinate diamide + 4 H2O ⇌ 4 Phosphate + Adenosylcobyric acid + 4 H+ + 4 L-Glutamate + 4 ADP  (cytosol_0)
   Genes: fig_6666666_901739_peg_3815

5. L-Glutamate:tRNA(Glu) ligase (AMP-forming) (rxn06937_c0), EC 6.1.1.17, 6.1.1.24
   tRNA-Glu + H+ + ATP + L-Glutamate → AMP + L-Glutamyl-tRNA-Glu + PPi  (cytosol_0)
   Genes: fig_6666666_901739_peg_544 or fig_6666666_901739_peg_2389

6. L glutamate semialdehyde NADP plus oxidoreductaseL glutamyl tRNAGlu forming (rxn06591_c0), EC 1.2.1.70
   L-Glutamyl-tRNA-Glu + H+ + NADPH ⇌ tRNA-Glu + NADP + L-Glutamate1-semialdehyde  (cytosol_0)
   Genes: fig_6666666_901739_peg_1003

7. (S)-4-Amino-5-oxopentanoate 4,5-aminomutase (rxn01629_c0), EC 5.4.3.8
   L-Glutamate1-semialdehyde → 5-Aminolevulinate  (cytosol_0)

8. 5 aminolevulinate hydro lyase adding 5 aminolevulinate and cyclizing porphobilinogen forming (rxn00029_c0), EC 4.2.1.24
   2 5-Aminolevulinate → Porphobilinogen + H+ + 2 H2O  (cytosol_0)
   Genes: fig_6666666_901739_peg_1007

9. porphobilinogen 4 2 carboxyethyl 3 carboxymethylpyrrol 2 ylmethyltransferase hydrolysing (rxn00060_c0), EC 2.5.1.61, 4.3.1.8
   4 Porphobilinogen + H2O → 4 NH3 + Hydroxymethylbilane  (cytosol_0)
   Genes: fig_6666666_901739_peg_1005

10. Hydroxymethylbilane hydro-lyase(cyclizing) (rxn02264_c0), EC 4.2.1.75
   Hydroxymethylbilane ⇌ UroporphyrinogenIII + H2O  (cytosol_0)
   Genes: fig_6666666_901739_peg_1006

11. Uroporphyrinogen-III carboxy-lyase (rxn02288_c0), EC 4.1.1.37
   UroporphyrinogenIII + 4 H+ → 4 CO2 + CoproporphyrinogenIII  (cytosol_0)

12. adenosylcobyric acid:(R)-1-aminopropan-2-ol ligase (ADP-forming) (rxn05054_c0), EC 6.3.1.10
   Adenosylcobyric acid + ATP + 1-Aminopropan-2-ol ⇌ Phosphate + Adenosyl cobinamide + H+ + ADP  (cytosol_0)
   Genes: fig_6666666_901739_peg_3041

13. Adenosyl cobinamide kinase (rxn03536_c0), EC 2.7.1.156
   Adenosyl cobinamide + ATP ⇌ Adenosyl cobinamide phosphate + H+ + ADP  (cytosol_0)
   Genes: fig_6666666_901739_peg_3110 or fig_6666666_901739_peg_163

14. Adenosyl cobinamide phosphate guanyltransferase (rxn03537_c0), EC 2.7.7.62
   Adenosyl cobinamide phosphate + H+ + GTP ⇌ Adenosylcobinamide-GDP + PPi  (cytosol_0)
   Genes: fig_6666666_901739_peg_163

15. Adenosylcobalamin 5'-phosphate synthase (rxn03538_c0), EC 2.7.8.26
   alpha-Ribazole + Adenosylcobinamide-GDP ⇌ Calomide + GMP  (cytosol_0)
   Genes: fig_6666666_901739_peg_164

16. adenosylcobyric acid:(R)-1-aminopropan-2-yl phosphate ligase (rxn04384_c0), EC 6.3.1.10
   Adenosylcobyric acid + ATP + (R)-1-Aminopropan-2-yl phosphate ⇌ Adenosyl cobinamide phosphate + Phosphate + 2 H+ + ADP  (cytosol_0)
   Genes: fig_6666666_901739_peg_3041

17. rxn04413 (rxn04413_c0), EC 2.7.1.156
   Adenosyl cobinamide + GTP ⇌ GDP + Adenosyl cobinamide phosphate + H+  (cytosol_0)
   Genes: fig_6666666_901739_peg_3110 or fig_6666666_901739_peg_163

18. Nicotinate nucleotide dimethylbenzimidazole phospho D ribosyltransferase (rxn02897_c0), EC 2.4.2.21
   Nicotinate ribonucleotide + Dimethylbenzimidazole ⇌ alpha-Ribazole 5'-phosphate + Niacin + H+  (cytosol_0)
   Genes: fig_6666666_901739_peg_162

19. alpha-ribazole 5-phosphate phosphatase (rxn03150_c0), EC 3.1.3.73
   alpha-Ribazole 5'-phosphate + H2O → alpha-Ribazole + Phosphate + H+  (cytosol_0)
   Genes: fig_6666666_901739_peg_1133

20. L-threonine-O-3-phosphate carboxy-lyase (rxn04385_c0), EC 4.1.1.81
   H+ + L-Threonine phosphate → CO2 + (R)-1-Aminopropan-2-yl phosphate  (cytosol_0)
   Genes: fig_6666666_901739_peg_3040

21. Protoporphyrinogen-IX:oxygen oxidoreductase (rxn02304_c0), EC 1.3.3.4
   3 O2 + 2 ProtoporphyrinogenIX → 2 Protoporphyrin + 6 H2O  (cytosol_0)

22. protoheme ferro lyase protoporphyrin forming (rxn00224_c0), EC 4.99.1.1
   Fe2+ + Protoporphyrin → Heme + 2 H+  (cytosol_0)

23. Fe(II):oxygen oxidoreductase (rxn00056_c0), EC 1.16.3.1
   4 Fe2+ + O2 + 4 H+ → 4 fe3 + 2 H2O  (cytosol_0)

24. precorrin-8X methylmutase (rxn04052_c0), EC 5.4.1.2, 5.4.99.60
   Cobalt-precorrin 8 ⇌ Cobyrinate  (cytosol_0)
   Genes: fig_6666666_901739_peg_1238

25. S-Adenosyl-L-methionine:uroporphyrin-III C-methyltransferase (rxn02774_c0), EC 1.3.1.76
   NAD + Precorrin 2 → NADH + H+ + Sirohydrochlorin  (cytosol_0)

26. sirohydrochlorin cobalt-lyase (rxn04045_c0), EC 4.99.1.3
   2 H+ + Co2+ + Sirohydrochlorin ⇌ Cobalt-precorrin 2  (cytosol_0)
   Genes: fig_6666666_901739_peg_3816

27. S-Adenosyl-L-methionine:uroporphyrin-III C-methyltransferase (rxn02056_c0), EC 4.99.1.4
   Fe2+ + Sirohydrochlorin → Siroheme + 2 H+  (cytosol_0)

Genes: fig_6666666_901739_peg_3110, fig_6666666_901739_peg_163, fig_6666666_901739_peg_1007, fig_6666666_901739_peg_1238, fig_6666666_901739_peg_2922, fig_6666666_901739_peg_162, fig_6666666_901739_peg_3041, fig_6666666_901739_peg_164, fig_6666666_901739_peg_1133, fig_6666666_901739_peg_3816, fig_6666666_901739_peg_1006, fig_6666666_901739_peg_3040, fig_6666666_901739_peg_544, fig_6666666_901739_peg_2389, fig_6666666_901739_peg_3815, fig_6666666_901739_peg_1003, fig_6666666_901739_peg_1005